Glutathione metabolism in Paracoccus alkenifer

Class: Sulfur metabolism. Proteins placed by automatic annotation (unreviewed entries).

Member: glutathione gamma-glutamate hydrolase (EC 3.4.19.13); gamma-glutamyltransferase (EC 2.3.2.2). Genes: SAMN04488075_0467 (A0A1H6JKY7)
  glutathione + H2O = L-cysteinylglycine + L-glutamate [RHEA:28807]
  an S-substituted glutathione + H2O = an S-substituted L-cysteinylglycine + L-glutamate [RHEA:59468]
  an N-terminal (5-L-glutamyl)-[peptide] + an alpha-amino acid = 5-L-glutamyl amino acid + an N-terminal L-alpha-aminoacyl-[peptide] [RHEA:23904]
